DUMP biosynthesis in Anopheles dirus

Class: Pyrimidine metabolism. Proteins placed by automatic annotation (unreviewed entries).

Sub-pathway: dUMP from dCTP (dUTP route)
Step 2 of 2: dUTP diphosphatase (EC 3.6.1.23). Genes: ADIR014346 (A0A182NWT6)
  dUTP + H2O = dUMP + diphosphate + H(+) [RHEA:10248]
